Organism: Lactuca sativa
Source: LettuceCyc enzyme list, placed on PMN pathways by enzyme name (computationally predicted pathway/genome database)

Reactions in order:
1. UDP-α-D-glucose + cellulose => cellulose + UDP (EC 2.4.1.12)
   enzyme: cellulose synthase, encoded by LSAT_1_V5_GN_4_31641, LSAT_1_V5_GN_5_184440, LSAT_1_V5_GN_5_140040, LSAT_1_V5_GN_5_72320, LSAT_1_V5_GN_5_30421, LSAT_1_V5_GN_4_27361, LSAT_1_V5_GN_5_2221, LSAT_1_V5_GN_5_72641, LSAT_1_V5_GN_7_12901, LSAT_1_V5_GN_6_100640, LSAT_1_V5_GN_6_83340, LSAT_1_V5_GN_6_83320, LSAT_1_V5_GN_7_24220, LSAT_1_V5_GN_6_101161, LSAT_1_V5_GN_7_93561, LSAT_1_V5_GN_7_35600, LSAT_1_V5_GN_7_12921, LSAT_1_V5_GN_3_122700, LSAT_1_V5_GN_3_11741, LSAT_1_V5_GN_3_49981, LSAT_1_V5_GN_1_6300, LSAT_1_V5_GN_3_11920, LSAT_1_V5_GN_3_11980, LSAT_1_V5_GN_1_27481, LSAT_1_V5_GN_1_45081, LSAT_1_V5_GN_3_12921, LSAT_1_V5_GN_9_41220, LSAT_1_V5_GN_8_82981, LSAT_1_V5_GN_9_11301, LSAT_1_V5_GN_8_73161, LSAT_1_V5_GN_8_63861, LSAT_1_V5_GN_2_15841

Genes (32): LSAT_1_V5_GN_4_31641, LSAT_1_V5_GN_5_184440, LSAT_1_V5_GN_5_140040, LSAT_1_V5_GN_5_72320, LSAT_1_V5_GN_5_30421, LSAT_1_V5_GN_4_27361, LSAT_1_V5_GN_5_2221, LSAT_1_V5_GN_5_72641, LSAT_1_V5_GN_7_12901, LSAT_1_V5_GN_6_100640, LSAT_1_V5_GN_6_83340, LSAT_1_V5_GN_6_83320, LSAT_1_V5_GN_7_24220, LSAT_1_V5_GN_6_101161, LSAT_1_V5_GN_7_93561, LSAT_1_V5_GN_7_35600, LSAT_1_V5_GN_7_12921, LSAT_1_V5_GN_3_122700, LSAT_1_V5_GN_3_11741, LSAT_1_V5_GN_3_49981, LSAT_1_V5_GN_1_6300, LSAT_1_V5_GN_3_11920, LSAT_1_V5_GN_3_11980, LSAT_1_V5_GN_1_27481, LSAT_1_V5_GN_1_45081, LSAT_1_V5_GN_3_12921, LSAT_1_V5_GN_9_41220, LSAT_1_V5_GN_8_82981, LSAT_1_V5_GN_9_11301, LSAT_1_V5_GN_8_73161, LSAT_1_V5_GN_8_63861, LSAT_1_V5_GN_2_15841

Pathway name: cellulose biosynthesis

Identifier: PWY-1001
Pathway class: Primary Cell Wall; Polysaccharide Biosynthesis; Secondary Cell Wall
Evidence in the reference record: experimental

Summary (from the reference record of this pathway):
Cellulose is present universally in the cell walls of plants. It accounts for about 20% (by weight) of the primary cell walls and about 50% of the secondary cell walls. The primary structure of cellulose is a linear array of D-glucose joined by beta (1,4) glycosyl linkage. The biosynthesis of cellulose is catalyzed by the cellulose synthase enzyme complex which is visualized as rosettes located in the plasma membrane. It is proposed that each rosette is composed of six subunits, and each rosette subunit in turn is composed of 6 cellulose synthases. Each individual cellulose synthase catalyzes the formation of one glucan chain which then associates with neighbor chains of the same rosette to form cellulose microfibrils [PMID 12514238]. In Arabidopsis, at least six cellulose synthase genes were shown to be required in cellulose synthesis. CesA1, CesA3, and CesA6 are involved in cellulose biosynthesis in the primary walls. CesA4, CesA7, and CesA8 are involved in cellulose synthesis in the secondary walls. Mutant and mutant complementation analysis indicate that these isoforms of cellulose synthase are not functionally redundant. UDP-glucose channeled from sucrose degradation is the substrate for cellulose synthesis. It was hypothesized that cellulose synthesis needs a primer. Recent work in cotton has shown that sitosterol-beta-glucose can serve as a primer. UDP-glucose can be used to form sterol cellodextrins from sitosterol-beta-glucose, presumably catalyzed by a cellulose synthase [PMID 11778054]. In addition to cellulose synthase, endo-1,4-beta-glucanase is also required in cellulose biosynthesis. It is possibly involved in trimming off defective glucans from the growing microfibrils, or cleaving off the sitosterol-beta-glucose primer from the growing glucan chains [PMID 11351091].
